# Protein modification > phosphorylation > bifunctional cGMP-dependent protein kinase and phosphatase (PKG)

Organism: Oryza sativa Japonica Group
Source: MapMan bin assignment (MapMan store resource 541)

Genes assigned to this bin (1):
- LOC4329023 (protein phosphatase 2C and cyclic nucleotide-binding/kinase domain-containing protein)

Identifier: 18.4.23
Parent bin: Protein modification > phosphorylation
